Organism: Anthoceros agrestis
Source: MapMan bin assignment (PLAZA 5.0)

Genes assigned to this bin (2):
- AagrBONN_evm.TU.Sc2ySwM_344.4128
- AagrBONN_evm.TU.Sc2ySwM_228.5028

MapMan bin: Secondary metabolism > phenolics > p-coumaroyl-CoA biosynthesis > cinnamate 4-hydroxylase (C4H)
Identifier: 9.2.1.2
Parent bin: Secondary metabolism > phenolics > p-coumaroyl-CoA biosynthesis
